Pathway: Tyrosine metabolism - Campylobacter californiensis
KEGG pathway ccaq00350
Organism: Campylobacter californiensis (Prokaryotes > Bacteria > Campylobacterota > Campylobacter)
Derived from the reference map by orthology, which does not show that the pathway is active here.
Class: Metabolism > Amino acid metabolism

Reactions
* L-Tyrosine <=> 3-(4-Hydroxyphenyl)pyruvate. L-Tyrosine + 2-Oxoglutarate <=> 3-(4-Hydroxyphenyl)pyruvate + L-Glutamate (R00734, EC 2.6.1.1, 2.6.1.9). Catalysed by aspartate aminotransferase: aspB (CCAL_0896); histidinol-phosphate aminotransferase: hisC (CCAL_1518).
